Solute transport > carrier-mediated transport > CDF superfamily > CaCA family > cation:calcium cation exchanger (CCX)
Salvia bowleyana, MapMan bin assignment (PLAZA 5.0)

Identifier: 24.2.9.1.2
Parent bin: Solute transport > carrier-mediated transport > CDF superfamily > CaCA family

Genes assigned to this bin (7):
SalBow5G4126 SalBow3G0628 SalBow6G0022 SalBow6G1904 SalBow5G3149 SalBow6G3819 SalBow6G3911
